XMP biosynthesis via salvage pathway in Variibacter gotjawalensis

Class: Purine metabolism. Proteins placed by automatic annotation (unreviewed entries).

Sub-pathway: XMP from xanthine
Step 1 of 1: xanthine phosphoribosyltransferase (EC 2.4.2.22); hypoxanthine phosphoribosyltransferase (EC 2.4.2.8). Genes: gpt (GJW-30_1_02667, A0A0S3PW92)
  XMP + diphosphate = xanthine + 5-phospho-alpha-D-ribose 1-diphosphate [RHEA:10800]
  GMP + diphosphate = guanine + 5-phospho-alpha-D-ribose 1-diphosphate [RHEA:25424]
  IMP + diphosphate = hypoxanthine + 5-phospho-alpha-D-ribose 1-diphosphate [RHEA:17973]
